Alloclostridium_intestinigallinarum_corn_gapFilled_adapted (ParkinsonLab/Chicken_microbiome): PWY-8086-GS
Organism: Candidatus Alloclostridium intestinigallinarum
3 reactions and 3 genes.

1. (S)-methylmalonyl-CoA carboxy-lyase (propanoyl-CoA-forming) (rxn00672_c0), EC 7.2.4.3, 4.1.1.41
   H+ + D-methylmalonyl-CoA -> CO2 + Propionyl-CoA  (cytosol)
   Genes: k141_1003_4084_5394 and k141_1003_3141_4052 and k141_1003_226_1602
   KEGG R00923; MetaNetX MNXR101656

2. methylmalonyl-CoA carboxy-lyase (rxn15539_c0), EC 7.2.4.3, 4.1.1.41
   H+ + L-methylmalonyl-CoA -> CO2 + Propionyl-CoA  (cytosol)
   Genes: k141_1003_4084_5394 and k141_1003_3141_4052 and k141_1003_226_1602

3. S-methylmalonyl-CoA decarboxylase (sodium-transporting) (rxn90096_c0), EC 7.2.4.3, 4.1.1.41
   D-methylmalonyl-CoA [cytosol] + H+ [extracellular space] + Na+ [cytosol] -> CO2 [cytosol] + Propionyl-CoA [cytosol] + Na+ [extracellular space]
   Genes: k141_1003_4084_5394 and k141_1003_3141_4052 and k141_1003_226_1602

Genes: k141_1003_4084_5394, k141_1003_3141_4052, k141_1003_226_1602